Ribosome biogenesis in eukaryotes - Vespula pensylvanica (western yellowjacket)
KEGG pathway vps03008
Organism: Vespula pensylvanica (western yellowjacket) (Eukaryotes > Animals > Insects > Hymenoptera)
Genes are placed on KEGG's reference pathway by orthology. The organism may not use every step.
Class: Genetic Information Processing > Translation

Ribosomes are the cellular factories responsible for making proteins. In eukaryotes, ribosome biogenesis involves the production and correct assembly of four rRNAs and about 80 ribosomal proteins. It requires hundreds of factors not present in the mature particle. In the absence of these proteins, ribosome biogenesis is stalled and cell growth is terminated even under optimal growth conditions. The primary pre-rRNA transcript is assembled into the 90S pre-ribosome, which contains both 40S and 60S assembly factors. Within this complex, the pre-rRNA is cleaved. pre-60S ribosomes are subjected to several sequential processing steps in the nucleoplasm involving numerous assembly intermediates before it is exported to the cytoplasm and matured into the 60S ribosomal subunit. The pre-40S ribosome is matured to the small ribosomal subunit in the cytoplasm by cleavage.

## Genes
Bka (122626976): rRNA-processing protein FCF1 homolog [K14566]
122627027: nuclear RNA export factor 1-like [K14284]
Nmd3 (122627071): 60S ribosomal export protein NMD3 [K07562]
122627251: elongation factor-like GTPase 1 [K14536; EC 3.6.5.-]
122627637: periodic tryptophan protein 2 homolog [K14558]
RIOK2 (122628026): serine/threonine-protein kinase RIO2 [K07179; EC 2.7.11.1]
RIOK1 (122628137): serine/threonine-protein kinase RIO1 [K07178; EC 2.7.11.1]
Nxt1 (122628245): NTF2-related export protein isoform X1 [K14285]
122628284: U3 small nucleolar RNA-associated protein 6 homolog [K14557]
Ns3 (122628590): large subunit GTPase 1 homolog [K14539; EC 3.6.1.-]
hoip (122628760): NHP2-like protein 1 [K12845]
122628996: small nucleolar RNA U3 [K14483]
122628999: small nucleolar RNA U3 [K14483]
122629000: small nucleolar RNA U3 [K14483]
Rtc1 (122629039): RNA 3'-terminal phosphate cyclase-like protein [K11108]
Ran (122629091): GTP-binding nuclear protein Ran [K07936]
emb (122629192): exportin-1 [K14290]
122629473: WD repeat-containing protein 3 [K14556]
122629587: ribonuclease P protein subunit p20-like isoform X1 [K14527; EC 3.1.26.5]
pcm (122629617): 5'-3' exoribonuclease 1 isoform X1 [K12618; EC 3.1.13.-]
Nop56 (122629651): nucleolar protein 56 [K14564]
NHP2 (122630059): H/ACA ribonucleoprotein complex subunit 2-like protein [K11129]
Mat89Ba (122630071): nucleolar protein 6 [K14544]
122630833: probable oligoribonuclease isoform X1 [K13288; EC 3.1.-.-]
Rpp30 (122630921): ribonuclease P protein subunit p30 [K03539; EC 3.1.26.5]
122630998: ATPase family protein 2 homolog [K14575]
CkIIalpha (122631211): casein kinase II subunit alpha isoform X1 [K03097; EC 2.7.11.1]
Nop60B (122631429): H/ACA ribonucleoprotein complex subunit 4 [K11131; EC 5.4.99.-]
122631549: ribosomal RNA small subunit methyltransferase NEP1 [K14568; EC 2.1.1.260]
nop5 (122631559): nucleolar protein 58 isoform X1 [K14565]
l(2)k09022 (122631593): HEAT repeat-containing protein 1 [K14550]
Ns2 (122631658): nucleolar GTP-binding protein 2 [K14537]
wcd (122632052): U3 small nucleolar RNA-associated protein 18 homolog [K14553]
122632210: RNA-binding protein NOB1 [K11883]
122632211: ribonuclease P protein subunit p40-like [K14530; EC 3.1.26.5]
122632420: nuclear RNA export factor 1-like [K14284]
Rexo5 (122632428): uncharacterized exonuclease C637.09 isoform X1 [K14570; EC 3.1.-.-]
122632600: U3 small nucleolar ribonucleoprotein protein MPP10 isoform X1 [K14559]
122632802: transducin beta-like protein 3 [K14555]
Nop10 (122632831): H/ACA ribonucleoprotein complex subunit 3 [K11130]
122632950: WD repeat-containing protein 43 [K14546]
122633215
drosha (122633260): ribonuclease 3 [K03685; EC 3.1.26.3]
122633309: nuclear RNA export factor 1-like isoform X1 [K14284]
122633381: nuclear RNA export factor 1-like isoform X1 [K14284]
l(3)72Dn (122633545): U3 small nucleolar RNA-associated protein 4 homolog [K14548]
Sbds (122633552): ribosome maturation protein SBDS [K14574]
122633716: WD repeat-containing protein 36 [K14554]
122633884: U3 small nucleolar ribonucleoprotein protein IMP3 [K14560]
122633998
122634055: U3 small nucleolar ribonucleoprotein protein IMP4 [K14561]
Ak6 (122634315): adenylate kinase isoenzyme 6 [K18532; EC 2.7.4.3]
smid (122634731): nuclear valosin-containing protein-like isoform X1 [K14571]
122634759: U3 small nucleolar RNA-associated protein 15 homolog [K14549]
122635085: RNA exonuclease 1 homolog isoform X1 [K14570; EC 3.1.-.-]
Non1 (122635100): nucleolar GTP-binding protein 1 [K06943]
122635330: ribosome biogenesis protein BMS1 homolog [K14569]
122635358: casein kinase II subunit beta isoform X1 [K03115]
122635362: casein kinase II subunit beta-like [K03115]
l(2)05287 (122635612): WD repeat-containing protein 75 isoform X1 [K14552]
122635631: uncharacterized protein LOC122635631 [K14523; EC 3.1.26.5]
Ns1 (122635678): guanine nucleotide-binding protein-like 3 homolog [K14538]
Gar1 (122635713): H/ACA ribonucleoprotein complex subunit 1 [K11128]
eIF6 (122635943): eukaryotic translation initiation factor 6 [K03264]
Rat1 (122636161): 5'-3' exoribonuclease 2 homolog isoform X1 [K12619; EC 3.1.13.-]
122636307: midasin [K14572]
122636426: ribosomal RNA-processing protein 7 homolog A isoform X1 [K14545]
Pop5 (122636580): ribonuclease P/MRP protein subunit POP5 [K03537; EC 3.1.26.5]
Rpp25 (122636684): ribonuclease P protein subunit p25-like protein [K14525; EC 3.1.26.5]
122636880: RNA-binding protein 28-like [K14573]
l(1)G0020 (122636913): RNA cytidine acetyltransferase isoform X1 [K14521; EC 2.3.1.-]
122636958: uncharacterized protein LOC122636958 isoform X1 [K14570; EC 3.1.-.-]
Pop4 (122637038): ribonuclease P protein subunit p29 [K03538; EC 3.1.26.5]
122637376: 5S ribosomal RNA [K01981]
122637377
122637441: U3 small nucleolar RNA-associated protein 14 homolog B [K14567]
Pop1 (122637487): ribonucleases P/MRP protein subunit POP1 [K01164; EC 3.1.26.5]
Fib (122637791): rRNA 2'-O-methyltransferase fibrillarin [K14563; EC 2.1.1.-]
